Pathway: Vancomycin resistance - Actinobacillus genomosp. 1
KEGG pathway agp01502
Organism: Actinobacillus genomosp. 1 (Prokaryotes > Bacteria > other Gammaproteobacteria > Actinobacillus)
The steps and any description are KEGG's general ones. This genome's genes are matched to them by orthology.
Class: Human Diseases > Drug resistance: antimicrobial

Genes
NYR63_00100: D-alanine--D-alanine ligase [K01921; EC 6.3.2.4]
alr (NYR63_01380): alanine racemase [K01775; EC 5.1.1.1]
murF (NYR63_00070): UDP-N-acetylmuramoyl-tripeptide--D-alanyl-D-alanine ligase [K01929; EC 6.3.2.10]
mraY (NYR63_00075): phospho-N-acetylmuramoyl-pentapeptide-transferase [K01000; EC 2.7.8.13]
murG (NYR63_00090): undecaprenyldiphospho-muramoylpentapeptide beta-N-acetylglucosaminyltransferase [K02563; EC 2.4.1.227]
